Organism: Knoellia remsis. Proteins placed by automatic annotation (unreviewed entries).

Sub-pathway: cob(II)yrinate a,c-diamide from precorrin-2 (aerobic route)
Step 9 of 10: hydrogenobyrinic acid a,c-diamide synthase (glutamine-hydrolyzing) (EC 6.3.5.9). Genes: cobB (BCF74_102208, A0A2T0UZL6)
  hydrogenobyrinate + 2 L-glutamine + 2 ATP + 2 H2O = hydrogenobyrinate a,c-diamide + 2 L-glutamate + 2 ADP + 2 phosphate + 2 H(+) [RHEA:12544]

Sub-pathway: adenosylcobalamin from cob(II)yrinate a,c-diamide
Step 2 of 7: corrinoid adenosyltransferase (EC 2.5.1.17). Genes: BCF74_103106 (A0A2T0UY91)
  2 cob(II)yrinate a,c diamide + reduced [electron-transfer flavoprotein] + 2 ATP = 2 adenosylcob(III)yrinate a,c-diamide + 2 triphosphate + oxidized [electron-transfer flavoprotein] + 3 H(+) [RHEA:11528]
  2 cob(II)alamin + reduced [electron-transfer flavoprotein] + 2 ATP = 2 adenosylcob(III)alamin + 2 triphosphate + oxidized [electron-transfer flavoprotein] + 3 H(+) [RHEA:28671]
Step 5 of 7: adenosylcobinamide-phosphate guanylyltransferase (EC 2.7.7.62); adenosylcobinamide kinase (EC 2.7.1.156). Genes: BCF74_102205 (A0A2T0UZM5)
  adenosylcob(III)inamide phosphate + GTP + H(+) = adenosylcob(III)inamide-GDP + diphosphate [RHEA:22712]
  adenosylcob(III)inamide + GTP = adenosylcob(III)inamide phosphate + GDP + H(+) [RHEA:15765]
  adenosylcob(III)inamide + ATP = adenosylcob(III)inamide phosphate + ADP + H(+) [RHEA:15769]
Step 7 of 7: adenosylcobinamide-GDP ribazoletransferase (EC 2.7.8.26). Genes: cobS (BCF74_102206, A0A2T0UZL2)
  alpha-ribazole 5'-phosphate + adenosylcob(III)inamide-GDP = adenosylcob(III)alamin 5'-phosphate + GMP + H(+) [RHEA:23560]
  alpha-ribazole + adenosylcob(III)inamide-GDP = adenosylcob(III)alamin + GMP + H(+) [RHEA:16049]

Not placed at a step:
Other members. Genes: BCF74_102203 (A0A2T0UZK9), BCF74_102217 (A0A2T0UZM1), cobQ (BCF74_102223, A0A2T0UZM9), BCF74_102216 (A0A2T0UZN5), cobD (BCF74_102204, A0A2T0UZN7), BCF74_102215 (A0A2T0UZP8), BCF74_102218 (A0A2T0UZQ6)

Pathway: adenosylcobalamin biosynthesis (cofactor biosynthesis) in Knoellia remsis.
